Lipopolysaccharide Biosynthesis / Recycling in Desulfovibrio zosterae DSM 11974
Subsystem of EMBL GEMs Desulfovibrio zosterae DSM 11974, a genome-scale metabolic model of Desulfovibrio zosterae DSM 11974. It holds 53 reactions and 31 genes.
The model file names no subsystems; reactions are grouped by the subsystem or pathway that their identifiers have in BiGG, VMH, KEGG or MetaCyc, so a group may be only a fragment of its pathway.

1. 3-deoxy -D-manno-octulosonic -acid 8-phosphate synthase (KDOPS), EC 2.5.1.55
   D-Arabinose 5-phosphate + H2O + Phosphoenolpyruvate => 3-Deoxy-D-manno-octulosonate 8-phosphate + Phosphate  (cytosol)
   Genes: WP_027721912.1

2. 3-deoxy-manno-octulosonate-8-phosphatase (KDOPP), EC 3.1.3.45
   H2O + 3-Deoxy-D-manno-octulosonate 8-phosphate => 3-Deoxy-D-manno-2-octulosonate + Phosphate  (cytosol)
   Genes: WP_027721911.1

3. 3-deoxy-manno-octulosonate cytidylyltransferase (KDOCT2), EC 2.7.7.38
   CTP + 3-Deoxy-D-manno-2-octulosonate => CMP-3-deoxy-D-manno-octulosonate + Diphosphate  (cytosol)
   Genes: WP_027720988.1

4. 3-deoxy-D-manno-octulosonic acid transferase (MOAT), EC 2.4.99.12
   CMP-3-deoxy-D-manno-octulosonate + 2,3,2'3'-Tetrakis(beta-hydroxymyristoyl)-D-glucosaminyl-1,6-beta-D-glucosamine 1,4'-bisphosphate => CMP + H+ + KDO-lipid IV(A)  (cytosol)
   Genes: WP_027720989.1

5. 3-deoxy-D-manno-octulosonic acid transferase (MOAT2), EC 2.4.99.13
   CMP-3-deoxy-D-manno-octulosonate + KDO-lipid IV(A) => CMP + H+ + KDO(2)-lipid IV(A)  (cytosol)
   Genes: WP_027720989.1

6. Endotoxin Synthesis (lauroyl transferase) (EDTXS1), EC 2.3.1.241
   Dodecanoyl-ACP (n-C12:0ACP) + KDO(2)-lipid IV(A) => Acyl carrier protein + KDO(2)-lipid IV(A) with laurate  (cytosol)

7. UDP-N-acetylglucosamine acyltransferase (UAGAAT), EC 2.3.1.129
   (R)-3-Hydroxytetradecanoyl-[acyl-carrier protein] + UDP-N-acetyl-D-glucosamine <=> Acyl carrier protein + UDP-3-O-(3-hydroxytetradecanoyl)-N-acetylglucosamine  (cytosol)
   Genes: WP_027722381.1 or (WP_027722381.1 and WP_027723167.1)

8. UDP-2-N-acetylglucose-2,3-diamine acyltransferase (UAGAATN)
   (R)-3-Hydroxytetradecanoyl-[acyl-carrier protein] + UDP-2-N-acetylglucose-2,3-diamine <=> Acyl carrier protein + H+ + UDP-3-N-(3-hydroxytetradecanoyl)-2-N-acetylglucosediamine  (cytosol)
   Genes: WP_027722381.1

9. UDP-3-N-2-N-acetylglucosediamine deacetylase (UHGADAN)
   H2O + UDP-3-N-(3-hydroxytetradecanoyl)-2-N-acetylglucosediamine => Acetate + UDP-3-N-(3-hydroxytetradecanoyl)-glucose-2,3-diamine  (cytosol)

10. UDP-3-N-(3-hydroxymyristoyl)glucosediamine 2-N-acyltransferase (U23GAATN)
   (R)-3-Hydroxytetradecanoyl-[acyl-carrier protein] + UDP-3-N-(3-hydroxytetradecanoyl)-glucose-2,3-diamine => Acyl carrier protein + H+ + UDP-2,3-bis(3-hydroxytetradecanoyl)glucosediamine  (cytosol)
   Genes: WP_027722379.1

11. Lipid A disaccaride synthase (glucosediaminyl) (LPADSSN)
   2,3-Bis(3-hydroxytetradecanoyl)-beta-D-glucosediamine 1-phosphate + UDP-2,3-bis(3-hydroxytetradecanoyl)glucosediamine => H+ + UDP + Lipid A Disaccharide (glucosediaminyl)  (cytosol)
   Genes: WP_027720994.1

12. Tetraacyldisaccharide 4'kinase (glucosediaminyl) (TDSKN)
   ATP + Lipid A Disaccharide (glucosediaminyl) => ADP + H+ + 2,3,2'3'-Tetrakis(beta-hydroxymyristoyl)-D-glucosaminyl-1,6-beta-D-glucosediaminyl 1,4'-bisphosphate  (cytosol)
   Genes: WP_027721143.1

13. 3-deoxy-D-manno-octulosonic acid transferase (glucosediaminyl) (MOATN)
   CMP-3-deoxy-D-manno-octulosonate + 2,3,2'3'-Tetrakis(beta-hydroxymyristoyl)-D-glucosaminyl-1,6-beta-D-glucosediaminyl 1,4'-bisphosphate => CMP + H+ + KDO-lipid IV(A) (glucosediaminyl)  (cytosol)

14. 3-deoxy-D-manno-octulosonic acid transferase (glucosediaminyl) (MOAT2N)
   CMP-3-deoxy-D-manno-octulosonate + KDO-lipid IV(A) (glucosediaminyl) => CMP + H+ + KDO(2)-lipid IV(A) (glucosediaminyl)  (cytosol)

15. Endotoxin Synthesis (lauroyl transferase) (glucosediaminyl) (EDTXS1N)
   Dodecanoyl-ACP (n-C12:0ACP) + KDO(2)-lipid IV(A) (glucosediaminyl) => Acyl carrier protein + KDO(2)-lipid IV(A) with laurate (glucosediaminyl)  (cytosol)

16. Endotoxin Synthesis (myristoyl transferase) (glucosediaminyl) (EDTXS2N)
   Myristoyl-ACP (n-C14:0ACP) + KDO(2)-lipid IV(A) with laurate (glucosediaminyl) => Acyl carrier protein + KDO(2)-lipid (A) (glucosediaminyl)  (cytosol)

17. Heptosyltransferase I (LPS core synthesis) (glucosediaminyl) (HEPT1N)
   ADP-L-glycero-D-manno-heptose + KDO(2)-lipid (A) (glucosediaminyl) => ADP + H+ + Heptosyl-kdo2-lipidA (glucosediaminyl)  (cytosol)
   Genes: WP_027722720.1

18. Heptosyltransferase II (LPS core synthesis) (glucosediaminyl) (HEPT2N)
   ADP-L-glycero-D-manno-heptose + Heptosyl-kdo2-lipidA (glucosediaminyl) => ADP + H+ + Heptosyl-heptosyl-kdo2-lipidA (glucosediaminyl)  (cytosol)
   Genes: WP_027720816.1

19. Glucosyltransferase (LPS core synthesis) (glucosediamine) (glucosyl-(1->4Hep1)-heptosyl-(1->3)-heptosyl-(1->5)-kdo2-lipidA) (GLCTR4N)
   UDPglucose + Heptosyl-heptosyl-kdo2-lipidA (glucosediaminyl) => H+ + UDP + Glucosyl-heptosyl-heptosyl-kdo2-lipidA (glucosediamine)  (cytosol)
   Genes: WP_027720809.1

20. Heptosyltransferase (LPS core synthesis) (glucosediamine) (heptosyl-(1->3Hep2)-glucosyl-(1->4Hep1)-heptosyl-(1->3)-heptosyl-(1->5)-kdo2-lipidA) (HEPT5N)
   ADP-L-glycero-D-manno-heptose + Glucosyl-heptosyl-heptosyl-kdo2-lipidA (glucosediamine) => ADP + H+ + Heptosyl-glucosyl-heptosyl-heptosyl-kdo2-lipidA (glucosediamine)  (cytosol)

21. Geobacter metallireucens modelified lipid A transport via ABC system (periplasm) (GM2LIPAabcpp)
   ATP [cytosol] + H2O [cytosol] + Heptosyl-glucosyl-heptosyl-heptosyl-kdo2-lipidA (glucosediamine) [cytosol] => ADP [cytosol] + H+ [cytosol] + Phosphate [cytosol] + Heptosyl-glucosyl-heptosyl-heptosyl-kdo2-lipidA (glucosediamine) [periplasm]
   Genes: WP_084147036.1

22. 4-amino-4-deoxy-L-arabinotransferase (LPS lipid A modification, periplasmic face of membrane)) (LA4NTGM2pp)
   Undecaprenyl phosphate-4-amino-4-deoxy-L-arabinose + Heptosyl-glucosyl-heptosyl-heptosyl-kdo2-lipidA (glucosediamine) => Undecaprenyl phosphate + 4-Amino-4-deoxy-L-arabinose modified core oligosaccharide lipid A (G. metallireducens, variant 2)  (periplasm)
   Genes: WP_027720520.1

23. G. metallireducens core lipid A transport via ABC system (periplasm to extracellular) (GM2LIPAabctex)
   ATP [cytosol] + H2O [cytosol] + 4-Amino-4-deoxy-L-arabinose modified core oligosaccharide lipid A (G. metallireducens, variant 2) [periplasm] => ADP [cytosol] + H+ [cytosol] + Phosphate [cytosol] + 4-Amino-4-deoxy-L-arabinose modified core oligosaccharide lipid A (G. metallireducens, variant 2) [extracellular space]

24. Undecaprenyl phosphate transport (cytoplasm to periplasm) (UDCPPtppi)
   Undecaprenyl phosphate [periplasm] => Undecaprenyl phosphate [cytosol]

25. Undecaprenyl phosphate-L-Ara4FN transferase (UPLA4FNT)
   Undecaprenyl phosphate + Uridine 5''-diphospho-{beta}-4-deoxy-4-formamido-L-arabinose => Undecaprenyl phosphate-4-amino-4-formyl-L-arabinose + UDP  (cytosol)
   Genes: WP_027720505.1 or WP_027722060.1

26. Undecaprenyl phosphate-L-Ara4FN formylase (UPLA4FNF)
   H2O + Undecaprenyl phosphate-4-amino-4-formyl-L-arabinose => Formate + Undecaprenyl phosphate-4-amino-4-deoxy-L-arabinose  (cytosol)

27. Transport (cytoplasm to periplasm) (ULA4Ntppi)
   Undecaprenyl phosphate-4-amino-4-deoxy-L-arabinose [cytosol] => Undecaprenyl phosphate-4-amino-4-deoxy-L-arabinose [periplasm]

28. 4-amino-4-deoxy-L-arabinotransferase (LPS lipid A modification, periplasmic face of membrane)) (LA4NTGM1pp)
   Undecaprenyl phosphate-4-amino-4-deoxy-L-arabinose + Heptosyl-glucosyl-heptosyl-heptosyl-kdo2-lipidA => Undecaprenyl phosphate + 4-Amino-4-deoxy-L-arabinose modified core oligosaccharide lipid A (G. metallireducens, variant 1)  (periplasm)
   Genes: WP_027720520.1

29. G. metallireducens core lipid A transport via ABC system (periplasm to extracellular) (GM1LIPAabctex)
   ATP [cytosol] + H2O [cytosol] + 4-Amino-4-deoxy-L-arabinose modified core oligosaccharide lipid A (G. metallireducens, variant 1) [periplasm] => ADP [cytosol] + H+ [cytosol] + Phosphate [cytosol] + 4-Amino-4-deoxy-L-arabinose modified core oligosaccharide lipid A (G. metallireducens, variant 1) [extracellular space]

30. UDP-N-2,N-3-di-(3-hydroxyacyl)glucosediamine pyrophosphatase (USHDN)
   H2O + UDP-2,3-bis(3-hydroxytetradecanoyl)glucosediamine => 2 H+ + UMP + 2,3-Bis(3-hydroxytetradecanoyl)-beta-D-glucosediamine 1-phosphate  (cytosol)

31. UDP-3-O-acetylglucosamine deacetylase (UHGADA), EC 3.5.1.108
   H2O + UDP-3-O-(3-hydroxytetradecanoyl)-N-acetylglucosamine => Acetate + UDP-3-O-(3-hydroxytetradecanoyl)-D-glucosamine  (cytosol)
   Genes: WP_027722187.1

32. UDP-3-O-(3-hydroxymyristoyl)glucosamine acyltransferase (U23GAAT), EC 2.3.1.191
   (R)-3-Hydroxytetradecanoyl-[acyl-carrier protein] + UDP-3-O-(3-hydroxytetradecanoyl)-D-glucosamine => Acyl carrier protein + H+ + UDP-2,3-bis(3-hydroxytetradecanoyl)glucosamine  (cytosol)
   Genes: WP_027722379.1

33. Lipid A disaccaride synthase (LPADSS), EC 2.4.1.182
   2,3-Bis(3-hydroxytetradecanoyl)-beta-D-glucosaminyl 1-phosphate + UDP-2,3-bis(3-hydroxytetradecanoyl)glucosamine => H+ + Lipid A Disaccharide + UDP  (cytosol)
   Genes: WP_027720994.1

34. Tetraacyldisaccharide 4'kinase (TDSK), EC 2.7.1.130
   ATP + Lipid A Disaccharide => ADP + H+ + 2,3,2'3'-Tetrakis(beta-hydroxymyristoyl)-D-glucosaminyl-1,6-beta-D-glucosamine 1,4'-bisphosphate  (cytosol)
   Genes: WP_027721143.1

35. UDP-sugar hydrolase (USHD), EC 3.6.1.54
   H2O + UDP-2,3-bis(3-hydroxytetradecanoyl)glucosamine => 2 H+ + 2,3-Bis(3-hydroxytetradecanoyl)-beta-D-glucosaminyl 1-phosphate + UMP  (cytosol)

36. Endotoxin Synthesis (myristoyl transferase) (EDTXS2), EC 2.3.1.243
   KDO(2)-lipid IV(A) with laurate + Myristoyl-ACP (n-C14:0ACP) => Acyl carrier protein + KDO(2)-lipid (A)  (cytosol)

37. Heptosyltransferase I (LPS core synthesis) (HEPT1), EC 2.4
   ADP-L-glycero-D-manno-heptose + KDO(2)-lipid (A) => ADP + H+ + Heptosyl-kdo2-lipidA  (cytosol)
   Genes: WP_027722720.1

38. Heptosyltransferase II (LPS core synthesis) (HEPT2), EC 2
   ADP-L-glycero-D-manno-heptose + Heptosyl-kdo2-lipidA => ADP + H+ + Heptosyl-heptosyl-kdo2-lipidA  (cytosol)
   Genes: WP_027720816.1

39. Glucosyltransferase (LPS core synthesis) (glucosyl-(1->4Hep1)-heptosyl-(1->3)-heptosyl-(1->5)-kdo2-lipidA) (GLCTR4)
   Heptosyl-heptosyl-kdo2-lipidA + UDPglucose => H+ + UDP + Glucosyl-heptosyl-heptosyl-kdo2-lipidA  (cytosol)
   Genes: WP_027720809.1

40. Heptosyltransferase (LPS core synthesis) (heptosyl-(1->3Hep2)-glucosyl-(1->4Hep1)-heptosyl-(1->3)-heptosyl-(1->5)-kdo2-lipidA) (HEPT5)
   ADP-L-glycero-D-manno-heptose + Glucosyl-heptosyl-heptosyl-kdo2-lipidA => ADP + H+ + Heptosyl-glucosyl-heptosyl-heptosyl-kdo2-lipidA  (cytosol)

41. Geobacter metallireucens modelified lipid A transport via ABC system (periplasm) (GM1LIPAabcpp)
   ATP [cytosol] + H2O [cytosol] + Heptosyl-glucosyl-heptosyl-heptosyl-kdo2-lipidA [cytosol] => ADP [cytosol] + H+ [cytosol] + Phosphate [cytosol] + Heptosyl-glucosyl-heptosyl-heptosyl-kdo2-lipidA [periplasm]
   Genes: WP_084147036.1

42. Lipid A transport via ABC system (periplasm) (LIPAabcpp)
   ATP [cytosol] + H2O [cytosol] + KDO(2)-lipid (A) [cytosol] => ADP [cytosol] + H+ [cytosol] + Phosphate [cytosol] + KDO(2)-lipid (A) [periplasm]
   Genes: WP_027722867.1 or WP_051249609.1 or WP_084147036.1

43. Lipid A transport via vector (periplasm to extracellular) (LIPAtex)
   KDO(2)-lipid (A) [periplasm] => KDO(2)-lipid (A) [extracellular space]

44. Sedoheptulose 7-phosphate isomerase (S7PI), EC 5.3.1.28
   Sedoheptulose 7-phosphate => D-Glycero-D-manno-heptose 7-phosphate  (cytosol)
   Genes: WP_027721536.1

45. D-glycero-D-manno-heptose 7-phosphate kinase (GMHEPK)
   ATP + D-Glycero-D-manno-heptose 7-phosphate => ADP + D-Glycero-D-manno-heptose 1,7-bisphosphate + H+  (cytosol)
   Genes: WP_027720587.1 or WP_027721643.1

46. D-glycero-D-manno-heptose 1,7-bisphosphate phosphatase (GMHEPPA)
   D-Glycero-D-manno-heptose 1,7-bisphosphate + H2O => D-Glycero-D-manno-heptose 1-phosphate + Phosphate  (cytosol)
   Genes: WP_027720985.1

47. D-glycero-D-manno-hepose 1-phosphate adenyltransferase (GMHEPAT), EC 2.7.7.70
   ATP + D-Glycero-D-manno-heptose 1-phosphate + H+ => ADP-D-glycero-D-manno-heptose + Diphosphate  (cytosol)
   Genes: WP_027720587.1 or WP_027721643.1

48. ADP-D-glycero-D-manno-heptose epimerase (AGMHE), EC 5.1.3.20
   ADP-D-glycero-D-manno-heptose => ADP-L-glycero-D-manno-heptose  (cytosol)
   Genes: WP_027722079.1 or WP_027723123.1

49. UDP-N-acetylglucosamine 3-dehydrogenase, NAD-dependent (UACGAMDH)
   NAD+ + UDP-N-acetyl-D-glucosamine <=> H+ + NADH + UDP-2-acetamido-2-deoxy-alpha-D-ribo-hexopyranos-3-ulose  (cytosol)
   Genes: WP_035075733.1

50. UDP-2-acetamido-2-deoxy-alpha-D-ribo-hexopyranos-3-ulose 3-aminotransferase (UACGAMOAT)
   L-Glutamate + UDP-2-acetamido-2-deoxy-alpha-D-ribo-hexopyranos-3-ulose <=> 2-Oxoglutarate + UDP-2-N-acetylglucose-2,3-diamine  (cytosol)
   Genes: WP_027720807.1

51. UDP-4''-ketopentose:UDP-4-amino-4-deoxy-L-arabinose aminotransferase (UDPKAAT), EC 2.6.1.87
   L-Glutamate + UDP-4-keto-pyranose <=> 2-Oxoglutarate + Uridine 5''-diphospho-{beta}-4-deoxy-4-amino-L-arabinose  (cytosol)
   Genes: WP_027720767.1 or WP_027720788.1 or WP_027723094.1

52. UDP-L-Ara4N formyltransferase (ULA4NFT), EC 2.1.2.13
   10-Formyltetrahydrofolate + Uridine 5''-diphospho-{beta}-4-deoxy-4-amino-L-arabinose => H+ + 5,6,7,8-Tetrahydrofolate + Uridine 5''-diphospho-{beta}-4-deoxy-4-formamido-L-arabinose  (cytosol)
   Genes: WP_027720768.1

53. UDP-glucuronate C-4'' decarboxylase (UDPGDC), EC 1.1.1.305
   NAD+ + UDP-D-glucuronate => CO2 + NADH + UDP-4-keto-pyranose  (cytosol)
   Genes: WP_027720768.1

Genes: WP_027722079.1, WP_027723123.1, WP_027720809.1, WP_084147036.1, WP_027720587.1, WP_027721643.1, WP_027720985.1, WP_027722720.1, WP_027720816.1, WP_027720988.1, WP_027721911.1, WP_027721912.1, WP_027720520.1, WP_027722867.1, WP_051249609.1, WP_027720994.1, WP_027720989.1, WP_027721536.1, WP_027721143.1, WP_027722379.1, WP_035075733.1, WP_027720807.1, WP_027722381.1, WP_027723167.1, WP_027720768.1, WP_027720767.1, WP_027720788.1, WP_027723094.1, WP_027722187.1, WP_027720505.1, WP_027722060.1